Mannose type O-glycan biosynthesis - Charadrius vociferus (killdeer)
KEGG pathway cvf00515
Organism: Charadrius vociferus (killdeer) (Eukaryotes > Animals > Birds > other Neoaves)
Genes are placed on KEGG's reference pathway by orthology. The organism may not use every step.
Class: Metabolism > Glycan biosynthesis and metabolism

[O-glycan biosynthesis, mannose type (core M3) (module M00872, partly present)]
1) Dolichyl phosphate D-mannose + [Protein]-L-serine => (Man)1 (Ser/Thr)1. Dolichyl phosphate D-mannose + [Protein]-L-serine <=> Dolichyl phosphate + G13027 (R07620, EC 2.4.1.109). Catalysed by dolichyl-phosphate-mannose-protein mannosyltransferase: POMT1 (104292806), POMT2 (104288217).
2) (Man)1 (Ser/Thr)1 => (GlcNAc)1 (Man)1 (Ser/Thr)1. UDP-N-acetyl-D-glucosamine + G13027 <=> UDP + G13087 (R11407, EC 2.4.1.312). Catalysed by protein O-mannose beta-1,4-N-acetylglucosaminyltransferase: POMGNT2 (104288061).
3) (GlcNAc)1 (Man)1 (Ser/Thr)1 => O-mannose core M3. G13087 + UDP-N-acetyl-D-galactosamine <=> O-mannose core M3 + UDP (R12292, EC 2.4.1.313). Catalysed by beta-1,3-N-acetylgalactosaminyltransferase 2: B3GALNT2 (104287259).
4) O-mannose core M3 => Phospho-core M3. O-mannose core M3 + ATP <=> Phospho-core M3 + ADP (R12293, EC 2.7.1.183). Catalysed by glycoprotein-mannosyl O6-kinase: POMK (104282997).
5) New starting compound: CTP + D-Ribitol 5-phosphate => CDP-ribitol. CTP + D-Ribitol 5-phosphate <=> Diphosphate + CDP-ribitol (R02921, EC 2.7.7.40). Catalysed by D-ribitol-5-phosphate cytidylyltransferase: CRPPA (104288882).
6) CDP-ribitol + Phospho-core M3 => (GalNAc)1 (GlcNAc)1 (Man)1 (Rib-ol)1 (P)2 (Ser/Thr)1. Phospho-core M3 + CDP-ribitol <=> G13093 + CMP (R12294, EC 2.7.8.-). Catalysed by fukutin: FKTN (104288397).
7) (GalNAc)1 (GlcNAc)1 (Man)1 (Rib-ol)1 (P)2 (Ser/Thr)1 => (GalNAc)1 (GlcNAc)1 (Man)1 (Rib-ol)2 (P)3 (Ser/Thr)1. Reaction R12295. No gene is listed for this step.
8) (GalNAc)1 (GlcNAc)1 (Man)1 (Rib-ol)2 (P)3 (Ser/Thr)1 => (GalNAc)1 (GlcNAc)1 (Man)1 (Rib-ol)2 (Xyl)1 (P)3 (Ser/Thr)1. UDP-D-xylose + G13094 <=> UDP + G13095 (R12244, EC 2.4.2.61). Catalysed by alpha-dystroglycan beta1,4-xylosyltransferase: RXYLT1 (104288962).
9) (GalNAc)1 (GlcNAc)1 (Man)1 (Rib-ol)2 (Xyl)1 (P)3 (Ser/Thr)1 => (GalNAc)1 (GlcA)1 (GlcNAc)1 (Man)1 (Rib-ol)2 (Xyl)1 (P)3 (Ser/Thr)1. Reaction R12296. No gene is listed for this step.
10) (GalNAc)1 (GlcA)1 (GlcNAc)1 (Man)1 (Rib-ol)2 (Xyl)1 (P)3 (Ser/Thr)1 => (GalNAc)1 (GlcA)1 (GlcNAc)1 (Man)1 (Rib-ol)2 (Xyl)2 (P)3 (Ser/Thr)1. G13096 + UDP-D-xylose <=> G13097 + UDP (R12297, EC 2.4.2.-). Catalysed by glycosyltransferase-like protein LARGE: LARGE1 (104283766), LARGE2 (104295868).
11) (GalNAc)1 (GlcA)1 (GlcNAc)1 (Man)1 (Rib-ol)2 (Xyl)2 (P)3 (Ser/Thr)1 => (GalNAc)1 (GlcA)2 (GlcNAc)1 (Man)1 (Rib-ol)2 (Xyl)2 (P)3 (Ser/Thr)1. G13097 + UDP-D-glucuronate <=> G13098 + UDP (R12298, EC 2.4.1.-). Catalysed by glycosyltransferase-like protein LARGE: LARGE1, LARGE2.

[Further reactions]
  (Man)1 (Ser/Thr)1 => (GlcNAc)1 (Man)1 (Ser/Thr)1. UDP-N-acetyl-D-glucosamine + G13027 <=> UDP + G13026 (R07619, EC 2.4.1.-). Catalysed by beta-1,2-N-acetylglucosaminyltransferase: POMGNT1 (104286100).
  (GlcNAc)1 (Man)1 (Ser/Thr)1 => (GlcNAc)2 (Man)1 (Ser/Thr)1. UDP-N-acetyl-D-glucosamine + G13026 <=> UDP + G13028 (R07621, EC 2.4.1.-). Catalysed by mannosyl alpha-1,6-glycoprotein beta-1,6-N-acetyl-glucosaminyltransferase, isozyme B: MGAT5B (104289814).

[Other genes on the map]
  B4GALT1 (104282639): LOW QUALITY PROTEIN: beta-1,4-galactosyltransferase 1 [K07966; EC 2.4.1.22, 2.4.1.90, 2.4.1.38, 2.4.1.-]
  B4GALT2 (104286287): beta-1,4-galactosyltransferase 2 [K07967; EC 2.4.1.22, 2.4.1.90, 2.4.1.38, 2.4.1.-]
  B4GALT3 (104281897): LOW QUALITY PROTEIN: beta-1,4-galactosyltransferase 3 [K07968; EC 2.4.1.90, 2.4.1.38, 2.4.1.-]
  B3GAT1 (104291542): galactosylgalactosylxylosylprotein 3-beta-glucuronosyltransferase 1 [K00735; EC 2.4.1.135]
  104281856: galactosylgalactosylxylosylprotein 3-beta-glucuronosyltransferase 1-like [K00735; EC 2.4.1.135]
  CHST10 (104284717): carbohydrate sulfotransferase 10 [K09674; EC 2.8.2.-]
  FUT9 (104289967): alpha-(1,3)-fucosyltransferase 9 [K03663; EC 2.4.1.152]
